# Vitamin B6 metabolism - Weissella hellenica
KEGG pathway whe00750
Organism: Weissella hellenica (Prokaryotes > Bacteria > Bacilli > Weissella)
Projected from a reference pathway through KEGG orthologs, so not all of it need apply to this organism.
Class: Metabolism > Metabolism of cofactors and vitamins

## Reactions
Pyridoxal => Pyridoxal phosphate. ATP + Pyridoxal <=> ADP + Pyridoxal phosphate (R00174, EC 2.7.1.35). Catalysed by pyridoxine kinase: EFA59_03985.
Pyridoxine => Pyridoxine phosphate. ATP + Pyridoxine <=> ADP + Pyridoxine phosphate (R01909, EC 2.7.1.35). Catalysed by pyridoxine kinase: EFA59_03985.
Pyridoxamine => Pyridoxamine phosphate. ATP + Pyridoxamine <=> ADP + Pyridoxamine phosphate (R02493, EC 2.7.1.35). Catalysed by pyridoxine kinase: EFA59_03985.
